AMP biosynthesis via salvage pathway in Saprolegnia diclina VS20

Class: Purine metabolism. Proteins placed by automatic annotation (unreviewed entries).

Sub-pathway: AMP from adenine
Step 1 of 1: adenine phosphoribosyltransferase (EC 2.4.2.7). Genes: SDRG_03411 (T0QWY6)
  AMP + diphosphate = 5-phospho-alpha-D-ribose 1-diphosphate + adenine [RHEA:16609]

Sub-pathway: AMP from adenosine
Step 1 of 1: adenosine kinase (EC 2.7.1.20). Genes: SDRG_17164 (T0PRX1), SDRG_13600 (T0Q2D1)
  adenosine + ATP = AMP + ADP + H(+) [RHEA:20824]
